Regulon: ONIVA07G22160 targets
Species: Oryza nivara
Database: PlantRegMap
Method: promoter scan with the factor's binding motif, no further support

Genes with the motif in their promoter (276):
ONIVA02G39740, ONIVA09G05410, ONIVA04G19910, ONIVA07G14690, ONIVA08G16150, ONIVA05G27310, ONIVA03G29000, ONIVA08G07080, ONIVA12G08850, ONIVA08G00790, ONIVA12G02930, ONIVA06G11120, ONIVA06G16050, ONIVA01G04200, ONIVA06G20270, ONIVA05G14070, ONIVA03G01760, ONIVA07G13450, ONIVA10G00100, ONIVA06G03680, ONIVA02G32550, ONIVA05G21070, ONIVA04G16960, ONIVA01G22510, ONIVA03G31790,
EPlONIG00000001720, ONIVA01G11780, ONIVA11G10240, ONIVA04G26540, ONIVA03G33110, ONIVA01G36820, ONIVA01G20530, ONIVA11G06680, ONIVA03G38010, ONIVA06G26400, ONIVA08G06890, ONIVA12G00450, ONIVA08G24090, ONIVA01G26940, EPlONIG00000001795, ONIVA04G17310, ONIVA07G01380, ONIVA01G04210, ONIVA01G35560, ONIVA05G22630, ONIVA01G50110, ONIVA03G39990, ONIVA01G44780, ONIVA10G19870, ONIVA08G02020,
ONIVA07G24720, ONIVA07G13280, ONIVA01G14270, ONIVA01G28580, ONIVA04G20610, ONIVA11G09630, ONIVA08G25890, ONIVA03G11370, ONIVA11G17180, ONIVA09G17370, ONIVA05G05820, ONIVA08G00070, ONIVA10G12250, ONIVA07G11350, ONIVA05G18070, ONIVA07G21210, ONIVA02G30320, ONIVA11G07540, ONIVA08G21150, ONIVA11G22360, ONIVA03G33040, ONIVA02G39270, ONIVA02G00510, ONIVA08G15880, ONIVA09G08610,
ONIVA08G09260, ONIVA03G06990, ONIVA07G00840, ONIVA08G08810, ONIVA03G13210, ONIVA01G19610, ONIVA05G20830, ONIVA03G17950, ONIVA01G17250, ONIVA08G25970, ONIVA07G08050, ONIVA10G08380, ONIVA02G32960, ONIVA05G01620, ONIVA01G11820, ONIVA07G00120, ONIVA02G24610, ONIVA03G37920, ONIVA06G24420, EPlONIG00000001328, ONIVA08G20030, ONIVA01G12610, ONIVA01G02340, ONIVA08G00780, ONIVA03G06030,
ONIVA02G35430, ONIVA01G09830, ONIVA06G19540, ONIVA06G15870, ONIVA12G07650, ONIVA09G20740, ONIVA06G25100, ONIVA06G18340, ONIVA03G20770, ONIVA01G45700, ONIVA08G10460, ONIVA05G01840, ONIVA11G08530, ONIVA10G20990, ONIVA07G10570, ONIVA01G43940, ONIVA01G01600, EPlONIG00000001518, ONIVA03G27030, ONIVA03G19030, ONIVA03G36820, ONIVA04G13180, ONIVA04G29430, ONIVA01G36900, ONIVA03G21350,
ONIVA08G08680, ONIVA02G26350, ONIVA10G01910, ONIVA08G07090, ONIVA04G14730, ONIVA06G03670, ONIVA01G28590, ONIVA02G00560, ONIVA03G15000, ONIVA04G23940, ONIVA04G29130, ONIVA12G01810, ONIVA01G30660, ONIVA01G01590, ONIVA09G18140, ONIVA07G07120, ONIVA02G40610, ONIVA07G14620, ONIVA01G35570, ONIVA05G17590, ONIVA03G02290, ONIVA01G19190, ONIVA06G14630, ONIVA05G26700, ONIVA02G29990,
ONIVA07G24480, ONIVA05G20240, ONIVA01G32290, ONIVA07G02570, ONIVA10G21030, ONIVA01G45060, ONIVA03G13230, ONIVA04G07890, ONIVA01G22930, ONIVA03G33480, ONIVA08G01600, ONIVA01G20510, ONIVA06G19740, ONIVA09G18840, ONIVA03G32360, ONIVA05G24660, ONIVA04G27840, ONIVA10G10410, ONIVA04G06720, ONIVA03G28260, ONIVA02G18350, ONIVA03G41390, ONIVA02G39080, ONIVA08G20960, ONIVA01G00570,
ONIVA01G02640, ONIVA06G20160, EPlONIG00000000056, ONIVA05G26490, ONIVA03G42270, ONIVA06G25110, ONIVA03G09220, ONIVA01G12380, ONIVA07G13080, ONIVA05G23410, ONIVA09G17380, ONIVA08G20670, ONIVA03G34400, ONIVA07G24730, ONIVA03G13580, ONIVA03G03130, ONIVA11G01750, ONIVA04G27850, ONIVA01G17670, ONIVA01G19510, ONIVA05G02750, ONIVA01G15770, ONIVA04G29830, ONIVA06G01860, ONIVA09G13170,
ONIVA01G46530, ONIVA03G36520, ONIVA04G20670, ONIVA02G29980, ONIVA02G39340, ONIVA12G03240, ONIVA03G34250, ONIVA04G17520, ONIVA06G12210, ONIVA02G11530, ONIVA10G12830, ONIVA04G00120, ONIVA06G07280, ONIVA08G18950, ONIVA04G13190, ONIVA10G20980, ONIVA06G02280, ONIVA12G11690, ONIVA08G23870, ONIVA04G25710, ONIVA10G20790, ONIVA10G06560, ONIVA01G16000, ONIVA01G48040, ONIVA01G18420,
ONIVA07G20610, ONIVA01G12520, ONIVA07G14570, ONIVA05G28630, ONIVA09G16880, ONIVA10G03080, ONIVA01G46540, ONIVA03G02250, ONIVA01G13470, ONIVA06G01610, ONIVA01G26950, ONIVA07G00270, ONIVA03G31320, ONIVA06G01890, ONIVA03G14710, ONIVA06G30120, ONIVA12G13920, ONIVA06G01850, ONIVA02G21630, ONIVA01G29530, ONIVA07G09270, ONIVA01G02210, ONIVA11G19790, ONIVA06G29510, ONIVA03G28290,
ONIVA12G09970, ONIVA04G00100, ONIVA11G19840, ONIVA01G34380, ONIVA07G05130, ONIVA04G07290, ONIVA05G25970, ONIVA01G32190, ONIVA06G17470, ONIVA04G15580, ONIVA03G22910, ONIVA04G22530, ONIVA01G46730, ONIVA08G21160, ONIVA06G14750, ONIVA05G12550, ONIVA12G12160, ONIVA02G11270, ONIVA09G07840, ONIVA06G22310, ONIVA11G08100, ONIVA05G11420, ONIVA03G17120, ONIVA11G08670, ONIVA05G28230,
ONIVA01G26480
